A KEGG organism pathway
Organism: Cloacibacillus porcorum (Prokaryotes > Bacteria > Synergistota > Cloacibacillus)
Derived from the reference map by orthology, which does not show that the pathway is active here.

[Reactions]
- 2,4-Diamino-6-nitrotoluene <=> 2,4-Diamino-6-hydroxylaminotoluene (R08034, EC 1.2.7.1, 1.2.7.4). Catalysed by pyruvate ferredoxin oxidoreductase alpha subunit: porA (BED41_12005); pyruvate ferredoxin oxidoreductase beta subunit: BED41_12010; pyruvate ferredoxin oxidoreductase delta subunit: BED41_12000; anaerobic carbon-monoxide dehydrogenase iron sulfur subunit: BED41_06290; anaerobic carbon-monoxide dehydrogenase catalytic subunit: BED41_06285.

This pathway is Nitrotoluene degradation - Cloacibacillus porcorum.
KEGG pathway cpor00633
Class: Metabolism > Xenobiotics biodegradation and metabolism
